A KEGG organism pathway
Organism: Mycetocola zhujimingii (Prokaryotes > Bacteria > Actinomycetota > Mycetocola)
Genes are placed on KEGG's reference pathway by orthology. The organism may not use every step.

Reactions
* Phosphatidate => CDP-diacylglycerol. CTP + Phosphatidate <=> Diphosphate + CDP-diacylglycerol (R01799, EC 2.7.7.41). Catalysed by phosphatidate cytidylyltransferase: C3E77_08880.
* sn-Glycero-3-phosphocholine => sn-Glycerol 3-phosphate + Choline. sn-Glycero-3-phosphocholine + H2O <=> Choline + sn-Glycerol 3-phosphate (R01030, EC 3.1.4.46). Catalysed by glycerophosphoryl diester phosphodiesterase: C3E77_06735, C3E77_11225.
* sn-Glycerol 3-phosphate <=> Glycerone phosphate. sn-Glycerol 3-phosphate + NAD+ <=> Glycerone phosphate + NADH + H+ (R00842, EC 1.1.1.94). Catalysed by glycerol-3-phosphate dehydrogenase (NAD(P)+): C3E77_09135.
* 1-Acyl-sn-glycerol 3-phosphate => Phosphatidate. Phosphatidate + CoA <=> 1-Acyl-sn-glycerol 3-phosphate + Acyl-CoA (R02241, EC 2.3.1.51). Catalysed by 1-acyl-sn-glycerol-3-phosphate acyltransferase: C3E77_04375, C3E77_06395.
* sn-Glycerol 3-phosphate <=> Glycerone phosphate. sn-Glycerol 3-phosphate + NADP+ <=> Glycerone phosphate + NADPH + H+ (R00844, EC 1.1.1.94). Catalysed by glycerol-3-phosphate dehydrogenase (NAD(P)+): C3E77_09135.
* sn-Glycerol 3-phosphate <=> Glycerone phosphate. sn-Glycerol 3-phosphate + FAD <=> Glycerone phosphate + FADH2 (R00848, EC 1.1.5.3). Catalysed by glycerol-3-phosphate dehydrogenase: C3E77_03315, C3E77_11275.
* sn-Glycerol 3-phosphate => CDP-glycerol. CTP + sn-Glycerol 3-phosphate <=> Diphosphate + CDP-glycerol (R00856, EC 2.7.7.39). Catalysed by glycerol-3-phosphate cytidylyltransferase: C3E77_12190.
* sn-Glycero-3-phosphoethanolamine => Ethanolamine + sn-Glycerol 3-phosphate. sn-Glycero-3-phosphoethanolamine + H2O <=> Ethanolamine + sn-Glycerol 3-phosphate (R01470, EC 3.1.4.46). Catalysed by glycerophosphoryl diester phosphodiesterase: C3E77_06735, C3E77_11225.
* CDP-diacylglycerol => Phosphatidylglycerophosphate. CDP-diacylglycerol + sn-Glycerol 3-phosphate <=> CMP + Phosphatidylglycerophosphate (R01801, EC 2.7.8.5). Catalysed by CDP-diacylglycerol---glycerol-3-phosphate 3-phosphatidyltransferase: pgsA (C3E77_04975).
* CDP-diacylglycerol + Phosphatidylglycerol => Cardiolipin. Phosphatidylglycerol + CDP-diacylglycerol <=> Cardiolipin + CMP (R02030, EC 2.7.8.41). Catalysed by cardiolipin synthase (CMP-forming): C3E77_06345.
* Phosphatidylglycerol => Cardiolipin. 2 Phosphatidylglycerol <=> Cardiolipin + Glycerol (R07390, EC 2.7.8.-). Catalysed by cardiolipin synthase A/B: cls (C3E77_12030).

The pathway described above: Glycerophospholipid metabolism - Mycetocola zhujimingii
KEGG pathway myl00564
Class: Metabolism > Lipid metabolism
